lactose degradation III

Organism: Streptococcus pneumoniae D39
Source: SPNE373153Cyc 17.0 (computationally predicted pathway/genome database)

Identifier: BGALACT-PWY
Synonyms: lactose degradation 3
Pathway class: Lactose Degradation
Evidence: computational

Steps:
1. H2O + lactose => β-D-galactose + β-D-glucose (EC 3.2.1.23; BETAGALACTOSID-RXN)
   enzyme: beta-galactosidase, encoded by bgaA (SPD_0562); located in cell wall
   enzyme: Beta-galactosidase 3, encoded by bgaC (SPD_0065); located in cytoplasm

Genes (2): bgaA, bgaC
